Pathway: O-Antigen nucleotide sugar biosynthesis - Methanomicrobium antiquum
KEGG pathway manq00541
Organism: Methanomicrobium antiquum (Prokaryotes > Archaea > Methanobacteriota > Methanomicrobium)
Genes are placed on KEGG's reference pathway by orthology. The organism may not use every step.
Class: Metabolism > Glycan biosynthesis and metabolism

GDP-D-Rha biosynthesis, GDP-Man => GDP-D-Rha (module M01018, complete in this genome)
1. GDP-mannose => GDP-4-dehydro-6-deoxy-D-mannose. GDP-mannose <=> GDP-4-dehydro-6-deoxy-D-mannose + H2O (R00888, EC 4.2.1.47). Catalysed by GDPmannose 4,6-dehydratase: gmd (L1994_01615), gmd (L1994_11645).
2. GDP-4-dehydro-6-deoxy-D-mannose => GDP-6-deoxy-D-mannose. GDP-6-deoxy-D-mannose + NAD+ <=> GDP-4-dehydro-6-deoxy-D-mannose + NADH + H+ (R03397, EC 1.1.1.281). Catalysed by GDP-4-dehydro-6-deoxy-D-mannose reductase: L1994_11640. Alternatively: GDP-6-deoxy-D-mannose + NADP+ <=> GDP-4-dehydro-6-deoxy-D-mannose + NADPH + H+ (R03399, EC 1.1.1.281). Catalysed by GDP-4-dehydro-6-deoxy-D-mannose reductase: L1994_11640.

UDP-ManNAcA biosynthesis, UDP-GlcNAc => UDP-ManNAcA (module M01014, complete in this genome)
1. UDP-N-acetyl-alpha-D-glucosamine <=> UDP-N-acetyl-D-mannosamine (R00420, EC 5.1.3.14). Catalysed by UDP-N-acetylglucosamine 2-epimerase (non-hydrolysing): L1994_03180, wecB (L1994_03100).
2. UDP-N-acetyl-D-mannosamine => UDP-N-acetyl-D-mannosaminouronate. UDP-N-acetyl-D-mannosamine + 2 NAD+ + H2O <=> UDP-N-acetyl-D-mannosaminouronate + 2 NADH + 2 H+ (R03317, EC 1.1.1.336). Catalysed by UDP-N-acetyl-D-mannosaminuronic acid dehydrogenase: L1994_03185.

GDP-DDmanHep biosynthesis, sedoheptulose-7P => GDP-DDmanHep (module M01028, partly present)
1. Sedoheptulose 7-phosphate <=> D-glycero-alpha-D-manno-Heptose 7-phosphate (R09769, EC 5.3.1.28). Catalysed by D-sedoheptulose 7-phosphate isomerase: L1994_11740.
2. D-glycero-alpha-D-manno-Heptose 7-phosphate => D-glycero-alpha-D-manno-Heptose 1,7-bisphosphate. D-glycero-alpha-D-manno-Heptose 7-phosphate + ATP <=> D-glycero-alpha-D-manno-Heptose 1,7-bisphosphate + ADP (R09770, EC 2.7.1.168). Catalysed by D-glycero-alpha-D-manno-heptose-7-phosphate kinase: L1994_11750.
3. D-glycero-alpha-D-manno-Heptose 1,7-bisphosphate => D-glycero-alpha-D-manno-Heptose 1-phosphate. D-glycero-alpha-D-manno-Heptose 1,7-bisphosphate + H2O <=> D-glycero-alpha-D-manno-Heptose 1-phosphate + Orthophosphate (R09771, EC 3.1.3.83). Catalysed by D-glycero-D-manno-heptose 1,7-bisphosphate phosphatase: L1994_11735.
4. D-glycero-alpha-D-manno-Heptose 1-phosphate => GDP-D-glycero-alpha-D-manno-heptose. Reaction R09772. No gene is listed for this step.

dTDP-L-Rha biosynthesis, Glc-1P => dTDP-L-Rha (module M00793, partly present)
1. D-Glucose 1-phosphate => dTDP-glucose. dTTP + D-Glucose 1-phosphate <=> Diphosphate + dTDP-glucose (R02328, EC 2.7.7.24). Catalysed by glucose-1-phosphate thymidylyltransferase: L1994_08265; UDP-N-acetylglucosamine diphosphorylase / glucose-1-phosphate thymidylyltransferase / UDP-N-acetylgalactosamine diphosphorylase / glucosamine-1-phosphate N-acetyltransferase / galactosamine-1-phosphate N-acetyltransferase: L1994_08270.
2. dTDP-glucose => dTDP-4-oxo-6-deoxy-D-glucose. dTDP-glucose <=> dTDP-4-oxo-6-deoxy-D-glucose + H2O (R06513, EC 4.2.1.46). Catalysed by dTDP-glucose 4,6-dehydratase: L1994_03110.
3. dTDP-4-oxo-6-deoxy-D-glucose => dTDP-4-dehydro-beta-L-rhamnose. Reaction R06514. No gene is listed for this step.
4. dTDP-4-dehydro-beta-L-rhamnose => dTDP-L-rhamnose. Reaction R02777. No gene is listed for this step.

UDP-GalNAcA biosynthesis, UDP-GlcNAc => UDP-GalNAcA (module M01036, partly present)
1. UDP-N-acetyl-alpha-D-glucosamine => UDP-N-acetyl-2-amino-2-deoxy-D-glucuronate. Reaction R00421. No gene is listed for this step.
2. UDP-N-acetyl-2-amino-2-deoxy-D-glucuronate <=> UDP-N-acetyl-D-galactosaminuronic acid (R08706, EC 5.1.3.45). Catalysed by UDP-N-acetylglucosamine/UDP-N-acetyl-alpha-D-glucosaminouronate 4-epimerase: L1994_02880.
3. From the substrate of step 1: UDP-N-acetyl-alpha-D-glucosamine <=> UDP-N-acetyl-D-galactosamine (R00418, EC 5.1.3.7). Catalysed by UDP-N-acetylglucosamine/UDP-N-acetyl-alpha-D-glucosaminouronate 4-epimerase: L1994_02880.
4. UDP-N-acetyl-D-galactosamine => UDP-N-acetyl-D-galactosaminuronic acid. Reaction R06894. No gene is listed for this step.

Further reactions
* UDP-glucose => UDP-glucuronate. UDP-glucose + H2O + 2 NAD+ <=> UDP-glucuronate + 2 NADH + 2 H+ (R00286, EC 1.1.1.22). Catalysed by UDPglucose 6-dehydrogenase: L1994_03775.
* Sedoheptulose 7-phosphate <=> D-glycero-beta-D-manno-Heptose 7-phosphate (R05645, EC 5.3.1.28). Catalysed by D-sedoheptulose 7-phosphate isomerase: L1994_11740.
* D-glycero-beta-D-manno-Heptose 1,7-bisphosphate => D-glycero-beta-D-manno-Heptose 1-phosphate. D-glycero-beta-D-manno-Heptose 1,7-bisphosphate + H2O <=> D-glycero-beta-D-manno-Heptose 1-phosphate + Orthophosphate (R05647, EC 3.1.3.82). Catalysed by D-glycero-D-manno-heptose 1,7-bisphosphate phosphatase: L1994_11735.
* UDP-2,3-diacetamido-2,3-dideoxy-alpha-D-glucuronate <=> UDP-2,3-diacetamido-2,3-dideoxy-alpha-D-mannuronate (R09600, EC 5.1.3.23). Catalysed by UDP-GlcNAc3NAcA epimerase: L1994_03180.
* GDP-4-dehydro-6-deoxy-D-mannose => GDP-L-fucose. GDP-L-fucose + NADP+ <=> GDP-4-dehydro-6-deoxy-D-mannose + NADPH + H+ (R05692, EC 1.1.1.271). Catalysed by GDP-L-fucose synthase: L1994_01620, L1994_11690.
* D-Mannose 1-phosphate <=> GDP-mannose. GTP + D-Mannose 1-phosphate <=> Diphosphate + GDP-mannose (R00885, EC 2.7.7.13). Catalysed by mannose-1-phosphate guanylyltransferase: L1994_04115; mannose-1-phosphate guanylyltransferase / mannose-6-phosphate isomerase: L1994_06910.
* N-Acetyl-alpha-D-glucosamine 1-phosphate => UDP-N-acetyl-alpha-D-glucosamine. UTP + N-Acetyl-alpha-D-glucosamine 1-phosphate <=> Diphosphate + UDP-N-acetyl-alpha-D-glucosamine (R00416, EC 2.7.7.23). Catalysed by UDP-N-acetylglucosamine diphosphorylase / glucose-1-phosphate thymidylyltransferase / UDP-N-acetylgalactosamine diphosphorylase / glucosamine-1-phosphate N-acetyltransferase / galactosamine-1-phosphate N-acetyltransferase: L1994_08270.

Modules complete in this genome
* GDP-L-Fuc biosynthesis, GDP-Man => GDP-L-Fuc (M01016)
* UDP-ManNAcA biosynthesis, UDP-GlcNAc => UDP-ManNAcA (M01014)
* GDP-D-Rha biosynthesis, GDP-Man => GDP-D-Rha (M01018)
